One subsystem of 651561.15 (emmamglass/ProbioticsAndWomensHealth), a genome-scale metabolic model of Chryseobacterium arthrosphaerae: 6 reactions and 13 genes.
The model file names no subsystems; reactions are grouped by the subsystem or pathway that their identifiers have in BiGG, VMH, KEGG or MetaCyc, so a group may be only a fragment of its pathway.
Gene identifiers with a prefix, such as carh:EGY05_13970, appear to be sequence matches in KEGG and can belong to other species.

reaction | equation | compartment | EC | gene rule | PMID
5-Hydroxyindoleacetaldehyde:NAD+ oxidoreductase | 5-Hydroxyindoleacetaldehyde + H2O + NAD ⇌ 5-Hydroxyindoleacetate + NADH + 2 H+ | cytosol | 1.2.1.3 | carh:EGY05_13970 or bme:BMEII0141 or carh:EGY05_07960 or carh:EGY05_10390 | -
Indole-3-acetaldehyde:NAD+ oxidoreductase | Indoleacetaldehyde + H2O + NAD ⇌ Indoleacetate + NADH + 2 H+ | cytosol | 1.2.1.3 | carh:EGY05_13970 or bme:BMEII0141 or carh:EGY05_07960 or carh:EGY05_10390 | -
Hydorogen-peroxide:hydrogen-peroxide oxidoreductase | 2 3-Hydroxyanthranilate + 4 O2 → 2 O2- + Cinnavalininate + 2 H2O2 + 2 H+ | cytosol | 1.11.1.21, 1.11.1.6 | carh:EGY05_08920 or carh:EGY05_17245 or carh:EGY05_20225 or mfz:AOB57_009725 or sauo:BV401_39280 | -
Indole Acetamide Hydrolase | Indole-3-acetamide + H2O → NH3 + Indoleacetate | cytosol | 3.5.1.4 | lagg:B0E33_10030 or anp:FK178_01800 | -
2-Aminomuconate Aminohydrolase | o-Aminomuconate + H2O → 4-Oxalocrotonate + NH3 | cytosol | 3.5.99.5 | pact:CA264_19620 | -
2-Oxoadipate Dehydrogenase Complex | NAD + CoA + 2-Oxoadipate ⇌ NADH + CO2 + Glutaryl-CoA | cytosol | 1.2.4.2, 1.8.1.4, 2.3.1.61 | carh:EGY05_10430 | -

Subsystem: Tryptophan metabolism